MapMan bin: RNA biosynthesis > rRNA biogenesis
Species: Chondrus crispus
Database: MapMan bin assignment (Mercator4 X4, Ensembl Plants 39)
Identifier: 15.6
Parent bin: RNA biosynthesis
Child terms with annotated genes: RNA biosynthesis > rRNA biogenesis > APUM23 factor (1); RNA biosynthesis > rRNA biogenesis > NOF1 control factor (2); RNA biosynthesis > rRNA biogenesis > RH57 RNA helicase (1)

RNA biosynthesis > rRNA biogenesis > APUM23 factor (1):
- CHC_T00003135001 (hypothetical protein)

RNA biosynthesis > rRNA biogenesis > NOF1 control factor (2):
- CHC_T00000579001 (hypothetical protein)
- CHC_T00005012001 (hypothetical protein)

RNA biosynthesis > rRNA biogenesis > RH57 RNA helicase (1):
CHC_T00010264001
